Organism: Solanum lycopersicum
Source: MapMan bin assignment (PLAZA 5.0)

Exporter (1):
- Solyc08g063010.3

Apyrase (1):
- LOC101268182 (probable apyrase 6)

Adenosine proton symporter (5):
LOC101261275, Solyc10g005450.2, LOC101248938, LOC101266190, LOC101249516

Nucleoside hydrolase (5):
- Solyc01g080560.1
- Solyc01g080550.3
- Solyc01g080580.4
- Solyc01g080700.4
- LOC101244900 (nucleoside hydrolase 3-like)

Adenine uptake transporter (2):
LOC101259342 LOC101260123

MapMan bin: Nucleotide metabolism > purines > extracellular ATP
Identifier: 6.1.6
Parent bin: Nucleotide metabolism > purines
Child terms with annotated genes: Nucleotide metabolism > purines > extracellular ATP > ATP exporter (ANT1) (1); Nucleotide metabolism > purines > extracellular ATP > apyrase (APY) (1); Nucleotide metabolism > purines > extracellular ATP > adenosine proton symporter (ENT3) (5); Nucleotide metabolism > purines > extracellular ATP > nucleoside hydrolase (NSH3) (5); Nucleotide metabolism > purines > extracellular ATP > adenine uptake transporter (AZG) (2)
